# Aminoacyl-tRNA biosynthesis - Xanthobacter dioxanivorans
KEGG pathway xdi00970
Organism: Xanthobacter dioxanivorans (Prokaryotes > Bacteria > Alphaproteobacteria > Xanthobacter)
The steps and any description are KEGG's general ones. This genome's genes are matched to them by orthology.
Class: Genetic Information Processing > Translation

[Reactions]
- L-Tyrosine => L-Tyrosyl-tRNA(Tyr). ATP + L-Tyrosine + tRNA(Tyr) <=> AMP + Diphosphate + L-Tyrosyl-tRNA(Tyr) (R02918, EC 6.1.1.1). Catalysed by tyrosyl-tRNA synthetase: EZH22_18385.
- L-Alanine => L-Alanyl-tRNA. ATP + L-Alanine + tRNA(Ala) <=> AMP + Diphosphate + L-Alanyl-tRNA (R03038, EC 6.1.1.7). Catalysed by alanyl-tRNA synthetase: alaS (EZH22_23085).
- L-Arginine => L-Arginyl-tRNA(Arg). ATP + L-Arginine + tRNA(Arg) <=> AMP + Diphosphate + L-Arginyl-tRNA(Arg) (R03646, EC 6.1.1.19). Catalysed by arginyl-tRNA synthetase: EZH22_19675.
- L-Asparaginyl-tRNA(Asn) => L-Aspartyl-tRNA(Asn). L-Asparaginyl-tRNA(Asn) + L-Glutamate + Orthophosphate + ADP <=> L-Aspartyl-tRNA(Asn) + L-Glutamine + ATP + H2O (R04212, EC 6.3.5.6). Catalysed by aspartyl-tRNA(Asn)/glutamyl-tRNA(Gln) amidotransferase subunit A: EZH22_01070, EZH22_12175, EZH22_14700, EZH22_15625, gatA (EZH22_18835), EZH22_23455, EZH22_25890; aspartyl-tRNA(Asn)/glutamyl-tRNA(Gln) amidotransferase subunit B: gatB (EZH22_18840); aspartyl-tRNA(Asn)/glutamyl-tRNA(Gln) amidotransferase subunit C: gatC (EZH22_18830).
- L-Cysteine => L-Cysteinyl-tRNA(Cys). ATP + L-Cysteine + tRNA(Cys) <=> AMP + Diphosphate + L-Cysteinyl-tRNA(Cys) (R03650, EC 6.1.1.16). Catalysed by cysteinyl-tRNA synthetase: EZH22_17605.
- Glutaminyl-tRNA => L-Glutamyl-tRNA(Gln). Glutaminyl-tRNA + L-Glutamate + Orthophosphate + ADP <=> L-Glutamyl-tRNA(Gln) + L-Glutamine + ATP + H2O (R03905, EC 6.3.5.7). Catalysed by aspartyl-tRNA(Asn)/glutamyl-tRNA(Gln) amidotransferase subunit A: EZH22_01070, EZH22_12175, EZH22_14700, EZH22_15625, gatA, EZH22_23455, EZH22_25890; aspartyl-tRNA(Asn)/glutamyl-tRNA(Gln) amidotransferase subunit B: gatB; aspartyl-tRNA(Asn)/glutamyl-tRNA(Gln) amidotransferase subunit C: gatC.
- Glycine => Glycyl-tRNA(Gly). ATP + Glycine + tRNA(Gly) <=> AMP + Diphosphate + Glycyl-tRNA(Gly) (R03654, EC 6.1.1.14). Catalysed by glycyl-tRNA synthetase alpha chain: EZH22_03765; glycyl-tRNA synthetase beta chain: EZH22_03755.
- L-Histidine => L-Histidyl-tRNA(His). ATP + L-Histidine + tRNA(His) <=> AMP + Diphosphate + L-Histidyl-tRNA(His) (R03655, EC 6.1.1.21). Catalysed by histidyl-tRNA synthetase: EZH22_13045.
- L-Isoleucine => L-Isoleucyl-tRNA(Ile). ATP + L-Isoleucine + tRNA(Ile) <=> AMP + Diphosphate + L-Isoleucyl-tRNA(Ile) (R03656, EC 6.1.1.5). Catalysed by isoleucyl-tRNA synthetase: EZH22_08685.
- L-Leucine => L-Leucyl-tRNA. ATP + L-Leucine + tRNA(Leu) <=> AMP + Diphosphate + L-Leucyl-tRNA (R03657, EC 6.1.1.4). Catalysed by leucyl-tRNA synthetase: EZH22_26530.
- L-Methionine => L-Methionyl-tRNA. ATP + L-Methionine + tRNA(Met) <=> AMP + Diphosphate + L-Methionyl-tRNA (R03659, EC 6.1.1.10). Catalysed by methionyl-tRNA synthetase: EZH22_21005.
- L-Methionyl-tRNA + 10-Formyltetrahydrofolate <=> Tetrahydrofolate + N-Formylmethionyl-tRNA (R03940, EC 2.1.2.9). Catalysed by methionyl-tRNA formyltransferase: EZH22_10835.
- L-Phenylalanine => L-Phenylalanyl-tRNA(Phe). ATP + L-Phenylalanine + tRNA(Phe) <=> AMP + Diphosphate + L-Phenylalanyl-tRNA(Phe) (R03660, EC 6.1.1.20). Catalysed by phenylalanyl-tRNA synthetase alpha chain: pheS (EZH22_04910); phenylalanyl-tRNA synthetase beta chain: EZH22_04915.
- L-Proline => L-Prolyl-tRNA(Pro). ATP + L-Proline + tRNA(Pro) <=> AMP + Diphosphate + L-Prolyl-tRNA(Pro) (R03661, EC 6.1.1.15). Catalysed by prolyl-tRNA synthetase: EZH22_18445.
- L-Serine => L-Seryl-tRNA(Ser). ATP + L-Serine + tRNA(Ser) <=> AMP + Diphosphate + L-Seryl-tRNA(Ser) (R03662, EC 6.1.1.11). Catalysed by seryl-tRNA synthetase: serS (EZH22_18735).
- L-Threonine => L-Threonyl-tRNA(Thr). ATP + L-Threonine + tRNA(Thr) <=> AMP + Diphosphate + L-Threonyl-tRNA(Thr) (R03663, EC 6.1.1.3). Catalysed by threonyl-tRNA synthetase: thrS (EZH22_27340).
- L-Tryptophan => L-Tryptophanyl-tRNA(Trp). ATP + L-Tryptophan + tRNA(Trp) <=> AMP + Diphosphate + L-Tryptophanyl-tRNA(Trp) (R03664, EC 6.1.1.2). Catalysed by tryptophanyl-tRNA synthetase: trpS (EZH22_27260).
- L-Valine => L-Valyl-tRNA(Val). ATP + L-Valine + tRNA(Val) <=> AMP + Diphosphate + L-Valyl-tRNA(Val) (R03665, EC 6.1.1.9). Catalysed by valyl-tRNA synthetase: EZH22_22740.
- L-Glutamate => L-Glutamyl-tRNA(Glu). tRNA(Glu) + L-Glutamate + ATP <=> L-Glutamyl-tRNA(Glu) + Diphosphate + AMP (R05578, EC 6.1.1.17). Catalysed by glutamyl-tRNA synthetase: EZH22_20795.
- L-Serine => L-Seryl-tRNA(Sec). ATP + L-Serine + tRNA(Sec) <=> AMP + Diphosphate + L-Seryl-tRNA(Sec) (R08218, EC 6.1.1.11). Catalysed by seryl-tRNA synthetase: serS.
- L-Seryl-tRNA(Sec) => L-Selenocysteinyl-tRNA(Sec). L-Seryl-tRNA(Sec) + Selenophosphoric acid <=> L-Selenocysteinyl-tRNA(Sec) + Orthophosphate (R08219, EC 2.9.1.1). Catalysed by L-seryl-tRNA(Ser) seleniumtransferase: EZH22_14965.

[Other genes on the map]
- EZH22_08095: tRNA-Ala [K14218]
- EZH22_09715: tRNA-Ala [K14218]
- EZH22_13275: tRNA-Ala [K14218]
- EZH22_27450: tRNA-Ala [K14218]
- EZH22_05295: tRNA-Arg [K14219]
- EZH22_11845: tRNA-Arg [K14219]
- EZH22_13890: tRNA-Arg [K14219]
- EZH22_21470: tRNA-Arg [K14219]
- EZH22_22705: tRNA-Asn [K14220]
- EZH22_20405: tRNA-Asp [K14221]
- EZH22_22715: tRNA-Cys [K14222]
- EZH22_09645: tRNA-Gln [K14223]
- EZH22_15770: tRNA-Gln [K14223]
- EZH22_04935: tRNA-Glu [K14224]
- EZH22_21535: tRNA-Glu [K14224]
- EZH22_01425: tRNA-Gly [K14225]
- EZH22_04930: tRNA-Gly [K14225]
- EZH22_16170: tRNA-Gly [K14225]
- EZH22_23285: tRNA-His [K14226]
- EZH22_08090: tRNA-Ile [K14227]
- EZH22_13280: tRNA-Ile [K14227]
- EZH22_05660: tRNA-Leu [K14228]
- EZH22_10810: tRNA-Leu [K14228]
- EZH22_18850: tRNA-Leu [K14228]
- EZH22_20370: tRNA-Leu [K14228]
- EZH22_23710: tRNA-Leu [K14228]
- EZH22_09355: tRNA-Lys [K14229]
- EZH22_20810: tRNA-Lys [K14229]
- EZH22_06415: tRNA-Met [K14230]
- EZH22_23045: tRNA-Met [K14230]
- EZH22_25515: tRNA-Ile [K14230]
- EZH22_24740: tRNA-Phe [K14231]
- EZH22_19400: tRNA-Pro [K14232]
- EZH22_20670: tRNA-Pro [K14232]
- EZH22_21485: tRNA-Pro [K14232]
- EZH22_02820: tRNA-Ser [K14233]
- EZH22_06095: tRNA-Ser [K14233]
- EZH22_19095: tRNA-Ser [K14233]
- EZH22_21030: tRNA-Ser [K14233]
- EZH22_11360: tRNA-Thr [K14234]
- EZH22_16150: tRNA-Thr [K14234]
- EZH22_25410: tRNA-Thr [K14234]
- EZH22_16190: tRNA-Trp [K14235]
- EZH22_16165: tRNA-Tyr [K14236]
- EZH22_10890: tRNA-Val [K14237]
- EZH22_17260: tRNA-Val [K14237]
- EZH22_20400: tRNA-Val [K14237]
- EZH22_14950: tRNA-Sec [K14238]
